Organism: Zea mays CML333
Source: MaizeGDB_E2P2_CML333 E2P2 pathway table (computationally predicted pathway/genome database)

Reactions in order:
1. 2 L-arginine + 3 NADPH + H+ + 4 dioxygen => 2 L-citrulline + 2 nitric oxide + 3 NADP+ + 4 H2O (EC 1.14.13.39)
   enzyme: nitric-oxide synthase (NADPH), encoded by Zm00026ab198040, Zm00026ab212230, Zm00026ab314510
   follows step 3
2. L-aspartate + L-citrulline + ATP => H+ + L-arginino-succinate + diphosphate + AMP (EC 6.3.4.5)
   enzyme: argininosuccinate synthase, encoded by Zm00026ab414300
3. L-arginino-succinate => L-arginine + fumarate (EC 4.3.2.1)
   enzyme: argininosuccinate lyase, encoded by Zm00026ab398580

Genes (5): Zm00026ab198040, Zm00026ab212230, Zm00026ab314510, Zm00026ab414300, Zm00026ab398580

The pathway described above is: nitric oxide biosynthesis II (mammals)

Identifier: PWY-4983
Synonyms: L-citrulline-NO cycle; L-citrulline-nitric oxide cycle
Pathway class: L-arginine Degradation; Nitric Oxide Biosynthesis; L-arginine Biosynthesis
Evidence in the reference record: computational

Summary (from the reference record of this pathway):
General background: The metabolism of L-arginine comprises various pathways that overlap and interconnect with each other such as the arginine biosynthesis II (acetyl cycle), urea cycle and the citrulline-nitric oxide cycle (this pathway). Nitric oxide (NO), the main product of this cycle, has been established for some time as a unique type of biological messenger in animal cells [PMID 17513437]. Moreover, also plants have been shown to produce NO in a variety of biochemical and chemical processes. NO has been reported to play an important role in signal transduction pathways and is included in such vital physiological responses as modulation of hormonal, wounding and defense responses, and regulation of cell death [PMID 11286923] [PMID 15231269]. About the pathway: The biosynthesis of NO in both plants and animals is primarily catalyzed by nitric oxide synthase (NOS). The debate whether or not NOS exists and operates in plants is ongoing. However, a nitric oxide synthase (AtNOS1) producing NO while converting L-arginine to citrulline has been identified and partially characterized in Arabidopsis thaliana [PMID 14526079]. Nevertheless, the controversies about the enzyme [PMID 17030145] demands further investigation to shed light on biosynthesis and regulation of NO production in plants. Argininosuccinate synthetase (ASS, EC 6.3.4.5) catalyses the condensation of citrulline and aspartate to form argininosuccinate, the immediate precursor of arginine. This enzyme has not yet been identified in Arabidopsis thaliana but the presence of argininosuccinate in Arabidopsis substantiates the existence of the reaction. The final step, the reversible conversion of argininosuccinate to arginate and fumarate catalyzed by the argininosuccinate lyase has been demonstrated in Arabidopsis; the enzyme was partially purified and characterized from Arabidopsis leaves [PMID 17651442]. This enzyme, together with argininosuccinate synthetase is also constituent of the arginine biosynthesis and the urea cycle indicating the complex regulation of these pathways in plants.
